Organism: Brassica oleracea
Source: PlantRegMap (part 2 of 2)

Genes with the motif in their promoter, continued:
LOC106317272, LOC106317341, LOC106317359, LOC106317375, LOC106317382, LOC106317388, LOC106317408, LOC106317442, LOC106317467, LOC106317517, LOC106317570, LOC106317576, LOC106317580, LOC106317587, LOC106317701, LOC106317730, LOC106317731, LOC106317774, LOC106317780, LOC106317834, LOC106317842, LOC106317863, LOC106317871, LOC106317872, LOC106317882,
LOC106317893, LOC106317895, LOC106317910, LOC106317925, LOC106317926, LOC106317942, LOC106317999, LOC106318004, LOC106318005, LOC106318012, LOC106318013, LOC106318016, LOC106318029, LOC106318048, LOC106318049, LOC106318053, LOC106318056, LOC106318060, LOC106318085, LOC106318093, LOC106318094, LOC106318123, LOC106318149, LOC106318159, LOC106318237,
LOC106318240, LOC106318276, LOC106318280, LOC106318330, LOC106318347, LOC106318404, LOC106318407, LOC106318428, LOC106318433, LOC106318454, LOC106318471, LOC106318525, LOC106318526, LOC106318530, LOC106318568, LOC106318569, LOC106318573, LOC106318593, LOC106318629, LOC106318636, LOC106318663, LOC106318686, LOC106318697, LOC106318700, LOC106318720,
LOC106318760, LOC106318788, LOC106318799, LOC106318832, LOC106318871, LOC106318882, LOC106318895, LOC106318904, LOC106318909, LOC106318928, LOC106318946, LOC106318970, LOC106318984, LOC106319014, LOC106319019, LOC106319044, LOC106319067, LOC106319071, LOC106319087, LOC106319090, LOC106319093, LOC106319110, LOC106319141, LOC106319167, LOC106319172,
LOC106319202, LOC106319231, LOC106319252, LOC106319298, LOC106319332, LOC106319342, LOC106319346, LOC106319351, LOC106319366, LOC106319385, LOC106319386, LOC106319387, LOC106319402, LOC106319444, LOC106319459, LOC106319487, LOC106319488, LOC106319513, LOC106319527, LOC106319548, LOC106319558, LOC106319582, LOC106319605, LOC106319616, LOC106319639,
LOC106319644, LOC106319650, LOC106319669, LOC106319673, LOC106319689, LOC106319757, LOC106319787, LOC106319844, LOC106319861, LOC106319897, LOC106319906, LOC106319941, LOC106319944, LOC106319970, LOC106319978, LOC106319979, LOC106320030, LOC106320034, LOC106320037, LOC106320052, LOC106320057, LOC106320063, LOC106320068, LOC106320074, LOC106320125,
LOC106320325, LOC106320393, LOC106320411, LOC106320461, LOC106320519, LOC106320550, LOC106320563, LOC106320585, LOC106320672, LOC106320707, LOC106320712, LOC106320757, LOC106320765, LOC106320794, LOC106320801, LOC106320836, LOC106320848, LOC106320871, LOC106320873, LOC106320893, LOC106320910, LOC106320911, LOC106320918, LOC106320927, LOC106321005,
LOC106321035, LOC106321040, LOC106321041, LOC106321085, LOC106321110, LOC106321161, LOC106321171, LOC106321186, LOC106321201, LOC106321235, LOC106321252, LOC106321254, LOC106321278, LOC106321295, LOC106321312, LOC106321390, LOC106321391, LOC106321460, LOC106321474, LOC106321477, LOC106321512, LOC106321551, LOC106321592, LOC106321627, LOC106321631,
LOC106321644, LOC106321672, LOC106321678, LOC106321689, LOC106321721, LOC106321745, LOC106321776, LOC106321836, LOC106321917, LOC106322088, LOC106322162, LOC106322228, LOC106322230, LOC106322434, LOC106322441, LOC106322445, LOC106322472, LOC106322493, LOC106322521, LOC106322556, LOC106322565, LOC106322570, LOC106322618, LOC106322622, LOC106322654,
LOC106322780, LOC106322787, LOC106322796, LOC106322871, LOC106322896, LOC106322912, LOC106322938, LOC106322991, LOC106322996, LOC106322998, LOC106323043, LOC106323052, LOC106323068, LOC106323073, LOC106323079, LOC106323080, LOC106323081, LOC106323113, LOC106323145, LOC106323228, LOC106323229, LOC106323271, LOC106323290, LOC106323321, LOC106323345,
LOC106323394, LOC106323403, LOC106323414, LOC106323431, LOC106323434, LOC106323435, LOC106323460, LOC106323484, LOC106323487, LOC106323509, LOC106323529, LOC106323610, LOC106323628, LOC106323679, LOC106323703, LOC106323727, LOC106323746, LOC106323790, LOC106323807, LOC106323809, LOC106323812, LOC106323827, LOC106323833, LOC106323839, LOC106323891,
LOC106323912, LOC106323921, LOC106323935, LOC106323943, LOC106323951, LOC106323954, LOC106323955, LOC106323993, LOC106324010, LOC106324089, LOC106324172, LOC106324184, LOC106324216, LOC106324232, LOC106324233, LOC106324245, LOC106324251, LOC106324285, LOC106324306, LOC106324348, LOC106324379, LOC106324407, LOC106324425, LOC106324460, LOC106324465,
LOC106324492, LOC106324518, LOC106324538, LOC106324543, LOC106324588, LOC106324598, LOC106324612, LOC106324614, LOC106324616, LOC106324625, LOC106324647, LOC106324658, LOC106324681, LOC106324729, LOC106324733, LOC106324766, LOC106324769, LOC106324781, LOC106324787, LOC106324819, LOC106324822, LOC106324831, LOC106324839, LOC106324845, LOC106324869,
LOC106324906, LOC106324928, LOC106324942, LOC106324943, LOC106324968, LOC106325000, LOC106325006, LOC106325009, LOC106325010, LOC106325015, LOC106325029, LOC106325038, LOC106325042, LOC106325043, LOC106325056, LOC106325066, LOC106325094, LOC106325098, LOC106325120, LOC106325131, LOC106325132, LOC106325154, LOC106325209, LOC106325211, LOC106325233,
LOC106325251, LOC106325258, LOC106325261, LOC106325270, LOC106325275, LOC106325308, LOC106325309, LOC106325325, LOC106325367, LOC106325378, LOC106325404, LOC106325405, LOC106325409, LOC106325414, LOC106325441, LOC106325461, LOC106325465, LOC106325483, LOC106325505, LOC106325566, LOC106325569, LOC106325573, LOC106325649, LOC106325658, LOC106325665,
LOC106325675, LOC106325686, LOC106325708, LOC106325715, LOC106325735, LOC106325736, LOC106325740, LOC106325764, LOC106325771, LOC106325773, LOC106325792, LOC106325813, LOC106325844, LOC106325849, LOC106325880, LOC106325941, LOC106325978, LOC106326008, LOC106326030, LOC106326059, LOC106326078, LOC106326092, LOC106326141, LOC106326152, LOC106326174,
LOC106326176, LOC106326181, LOC106326183, LOC106326202, LOC106326207, LOC106326223, LOC106326252, LOC106326256, LOC106326261, LOC106326269, LOC106326272, LOC106326287, LOC106326324, LOC106326339, LOC106326373, LOC106326381, LOC106326410, LOC106326436, LOC106326466, LOC106326522, LOC106326556, LOC106326574, LOC106326577, LOC106326637, LOC106326678,
LOC106326772, LOC106326780, LOC106326782, LOC106326814, LOC106326825, LOC106326842, LOC106326878, LOC106326880, LOC106326882, LOC106326890, LOC106326906, LOC106326927, LOC106326942, LOC106326960, LOC106326970, LOC106326988, LOC106326998, LOC106327018, LOC106327078, LOC106327080, LOC106327081, LOC106327132, LOC106327133, LOC106327135, LOC106327136,
LOC106327152, LOC106327164, LOC106327201, LOC106327210, LOC106327225, LOC106327249, LOC106327296, LOC106327317, LOC106327324, LOC106327346, LOC106327480, LOC106327537, LOC106327550, LOC106327555, LOC106327562, LOC106327563, LOC106327577, LOC106327602, LOC106327631, LOC106327634, LOC106327682, LOC106327705, LOC106327715, LOC106327731, LOC106327745,
LOC106327756, LOC106327805, LOC106327806, LOC106327821, LOC106327876, LOC106327902, LOC106327909, LOC106327910, LOC106327927, LOC106327948, LOC106327961, LOC106327977, LOC106327986, LOC106327988, LOC106327989, LOC106327994, LOC106327996, LOC106328001, LOC106328006, LOC106328010, LOC106328011, LOC106328052, LOC106328067, LOC106328070, LOC106328074,
LOC106328075, LOC106328113, LOC106328143, LOC106328176, LOC106328178, LOC106328232, LOC106328283, LOC106328323, LOC106328376, LOC106328387, LOC106328389, LOC106328404, LOC106328418, LOC106328422, LOC106328459, LOC106328556, LOC106328573, LOC106328576, LOC106328588, LOC106328597, LOC106328624, LOC106328634, LOC106328668, LOC106328669, LOC106328671,
LOC106328698, LOC106328728, LOC106328730, LOC106328748, LOC106328751, LOC106328758, LOC106328808, LOC106328814, LOC106328821, LOC106328852, LOC106328895, LOC106328904, LOC106328907, LOC106328926, LOC106328943, LOC106329041, LOC106329052, LOC106329057, LOC106329070, LOC106329094, LOC106329102, LOC106329135, LOC106329159, LOC106329167, LOC106329192,
LOC106329253, LOC106329276, LOC106329288, LOC106329302, LOC106329341, LOC106329358, LOC106329366, LOC106329377, LOC106329391, LOC106329394, LOC106329400, LOC106329439, LOC106329451, LOC106329452, LOC106329500, LOC106329561, LOC106329574, LOC106329620, LOC106329623, LOC106329687, LOC106329862, LOC106329870, LOC106329875, LOC106329885, LOC106329920,
LOC106329921, LOC106329935, LOC106329977, LOC106329986, LOC106330012, LOC106330081, LOC106330085, LOC106330109, LOC106330117, LOC106330118, LOC106330146, LOC106330151, LOC106330191, LOC106330236, LOC106330260, LOC106330266, LOC106330270, LOC106330274, LOC106330276, LOC106330278, LOC106330618, LOC106330631, LOC106330633, LOC106330877, LOC106330885,
LOC106330894, LOC106330900, LOC106331022, LOC106331034, LOC106331064, LOC106331076, LOC106331080, LOC106331100, LOC106331216, LOC106331308, LOC106331320, LOC106331370, LOC106331385, LOC106331461, LOC106331473, LOC106331479, LOC106331484, LOC106331487, LOC106331510, LOC106331614, LOC106331619, LOC106331620, LOC106331657, LOC106331724, LOC106331767,
LOC106331813, LOC106331835, LOC106331865, LOC106331905, LOC106331908, LOC106331912, LOC106331944, LOC106331959, LOC106331976, LOC106331981, LOC106332012, LOC106332055, LOC106332056, LOC106332117, LOC106332128, LOC106332161, LOC106332208, LOC106332219, LOC106332247, LOC106332267, LOC106332295, LOC106332331, LOC106332362, LOC106332452, LOC106332469,
LOC106332497, LOC106332533, LOC106332534, LOC106332535, LOC106332564, LOC106332579, LOC106332616, LOC106332618, LOC106332626, LOC106332627, LOC106332631, LOC106332649, LOC106332669, LOC106332681, LOC106332740, LOC106332744, LOC106332758, LOC106332765, LOC106332779, LOC106332806, LOC106332824, LOC106332849, LOC106332893, LOC106332907, LOC106332925,
LOC106332936, LOC106332954, LOC106333003, LOC106333065, LOC106333091, LOC106333099, LOC106333110, LOC106333141, LOC106333206, LOC106333216, LOC106333236, LOC106333247, LOC106333250, LOC106333261, LOC106333294, LOC106333316, LOC106333419, LOC106333472, LOC106333476, LOC106333493, LOC106333494, LOC106333496, LOC106333542, LOC106333566, LOC106333607,
LOC106333678, LOC106333680, LOC106333700, LOC106333702, LOC106333775, LOC106333789, LOC106333795, LOC106333840, LOC106333859, LOC106333905, LOC106333917, LOC106333923, LOC106333967, LOC106333991, LOC106334057, LOC106334064, LOC106334081, LOC106334120, LOC106334145, LOC106334147, LOC106334149, LOC106334171, LOC106334189, LOC106334202, LOC106334203,
LOC106334212, LOC106334217, LOC106334223, LOC106334241, LOC106334279, LOC106334282, LOC106334294, LOC106334346, LOC106334384, LOC106334428, LOC106334528, LOC106334534, LOC106334549, LOC106334557, LOC106334582, LOC106334593, LOC106334624, LOC106334625, LOC106334639, LOC106334642, LOC106334651, LOC106334665, LOC106334708, LOC106334728, LOC106334731,
LOC106334768, LOC106334804, LOC106334879, LOC106334917, LOC106334928, LOC106334929, LOC106334931, LOC106334961, LOC106334963, LOC106334964, LOC106334985, LOC106334987, LOC106335021, LOC106335025, LOC106335043, LOC106335045, LOC106335064, LOC106335075, LOC106335092, LOC106335117, LOC106335158, LOC106335216, LOC106335251, LOC106335262, LOC106335263,
LOC106335273, LOC106335279, LOC106335301, LOC106335304, LOC106335308, LOC106335317, LOC106335333, LOC106335338, LOC106335474, LOC106335503, LOC106335514, LOC106335540, LOC106335565, LOC106335567, LOC106335569, LOC106335613, LOC106335668, LOC106335777, LOC106335780, LOC106335788, LOC106335806, LOC106335834, LOC106335857, LOC106335880, LOC106335889,
LOC106335891, LOC106335903, LOC106335907, LOC106335928, LOC106335987, LOC106335996, LOC106336004, LOC106336019, LOC106336028, LOC106336031, LOC106336053, LOC106336103, LOC106336144, LOC106336151, LOC106336164, LOC106336170, LOC106336203, LOC106336206, LOC106336266, LOC106336273, LOC106336275, LOC106336293, LOC106336302, LOC106336314, LOC106336329,
LOC106336334, LOC106336361, LOC106336384, LOC106336394, LOC106336406, LOC106336418, LOC106336452, LOC106336457, LOC106336495, LOC106336507, LOC106336524, LOC106336530, LOC106336536, LOC106336541, LOC106336551, LOC106336581, LOC106336587, LOC106336593, LOC106336605, LOC106336648, LOC106336698, LOC106336758, LOC106336790, LOC106336816, LOC106336829,
LOC106336838, LOC106336849, LOC106336856, LOC106336920, LOC106336943, LOC106336981, LOC106337028, LOC106337039, LOC106337040, LOC106337042, LOC106337045, LOC106337051, LOC106337084, LOC106337149, LOC106337167, LOC106337185, LOC106337227, LOC106337242, LOC106337251, LOC106337264, LOC106337286, LOC106337370, LOC106337403, LOC106337407, LOC106337420,
LOC106337422, LOC106337431, LOC106337433, LOC106337467, LOC106337480, LOC106337486, LOC106337504, LOC106337527, LOC106337530, LOC106337543, LOC106337553, LOC106337568, LOC106337654, LOC106337701, LOC106337703, LOC106337799, LOC106337806, LOC106337823, LOC106337835, LOC106337846, LOC106337854, LOC106337873, LOC106337951, LOC106337956, LOC106337967,
LOC106337968, LOC106337998, LOC106338002, LOC106338033, LOC106338043, LOC106338048, LOC106338075, LOC106338090, LOC106338120, LOC106338127, LOC106338148, LOC106338184, LOC106338242, LOC106338271, LOC106338296, LOC106338313, LOC106338421, LOC106338434, LOC106338457, LOC106338465, LOC106338482, LOC106338504, LOC106338515, LOC106338642, LOC106338648,
LOC106338657, LOC106338680, LOC106338682, LOC106338704, LOC106338706, LOC106338741, LOC106338749, LOC106338776, LOC106338779, LOC106338793, LOC106338843, LOC106338849, LOC106338875, LOC106338880, LOC106339024, LOC106339066, LOC106339071, LOC106339289, LOC106339298, LOC106339302, LOC106339311, LOC106339316, LOC106339317, LOC106339326, LOC106339398,
LOC106339409, LOC106339420, LOC106339445, LOC106339477, LOC106339492, LOC106339495, LOC106339498, LOC106339506, LOC106339517, LOC106339541, LOC106339554, LOC106339562, LOC106339570, LOC106339623, LOC106339645, LOC106339658, LOC106339663, LOC106339677, LOC106339685, LOC106339687, LOC106339705, LOC106339735, LOC106339736, LOC106339764, LOC106339788,
LOC106339801, LOC106339811, LOC106339832, LOC106339840, LOC106339855, LOC106339870, LOC106339915, LOC106339942, LOC106339975, LOC106339996, LOC106340062, LOC106340072, LOC106340080, LOC106340103, LOC106340116, LOC106340118, LOC106340121, LOC106340183, LOC106340189, LOC106340195, LOC106340200, LOC106340211, LOC106340215, LOC106340271, LOC106340332,
LOC106340385, LOC106340390, LOC106340472, LOC106340491, LOC106340493, LOC106340505, LOC106340518, LOC106340613, LOC106340629, LOC106340650, LOC106340709, LOC106340756, LOC106340814, LOC106340815, LOC106340816, LOC106340839, LOC106340908, LOC106340947, LOC106340985, LOC106341014, LOC106341039, LOC106341048, LOC106341091, LOC106341092, LOC106341098,
LOC106341181, LOC106341212, LOC106341226, LOC106341287, LOC106341351, LOC106341354, LOC106341377, LOC106341380, LOC106341442, LOC106341447, LOC106341469, LOC106341470, LOC106341492, LOC106341517, LOC106341518, LOC106341540, LOC106341667, LOC106341713, LOC106341721, LOC106341728, LOC106341760, LOC106341805, LOC106341823, LOC106341827, LOC106341844,
LOC106341879, LOC106341928, LOC106341929, LOC106341933, LOC106341934, LOC106341941, LOC106341947, LOC106341950, LOC106341958, LOC106341966, LOC106341982, LOC106342011, LOC106342017, LOC106342025, LOC106342030, LOC106342032, LOC106342079, LOC106342113, LOC106342152, LOC106342180, LOC106342192, LOC106342199, LOC106342232, LOC106342241, LOC106342266,
LOC106342285, LOC106342288, LOC106342304, LOC106342309, LOC106342314, LOC106342322, LOC106342323, LOC106342325, LOC106342352, LOC106342358, LOC106342382, LOC106342383, LOC106342426, LOC106342477, LOC106342500, LOC106342531, LOC106342559, LOC106342594, LOC106342595, LOC106342605, LOC106342642, LOC106342652, LOC106342680, LOC106342732, LOC106342740,
LOC106342758, LOC106342780, LOC106342794, LOC106342803, LOC106342807, LOC106342814, LOC106342815, LOC106342826, LOC106342829, LOC106342830, LOC106342831, LOC106342839, LOC106342857, LOC106342885, LOC106342912, LOC106342958, LOC106342959, LOC106342963, LOC106342980, LOC106343025, LOC106343058, LOC106343063, LOC106343064, LOC106343082, LOC106343096,
LOC106343105, LOC106343110, LOC106343137, LOC106343235, LOC106343256, LOC106343268, LOC106343282, LOC106343298, LOC106343323, LOC106343328, LOC106343356, LOC106343360, LOC106343391, LOC106343400, LOC106343401, LOC106343488, LOC106343496, LOC106343504, LOC106343529, LOC106343560, LOC106343583, LOC106343597, LOC106343619, LOC106343628, LOC106343662,
LOC106343675, LOC106343698, LOC106343706, LOC106343760, LOC106343778, LOC106343781, LOC106343795, LOC106343809, LOC106343813, LOC106343830, LOC106343838, LOC106343862, LOC106343864, LOC106343865, LOC106343867, LOC106343878, LOC106343918, LOC106343920, LOC106343923, LOC106343935, LOC106343964, LOC106343996, LOC106344009, LOC106344024, LOC106344031,
LOC106344040, LOC106344073, LOC106344099, LOC106344139, LOC106344160, LOC106344169, LOC106344174, LOC106344175, LOC106344176, LOC106344229, LOC106344231, LOC106344238, LOC106344294, LOC106344312, LOC106344328, LOC106344554, LOC106344570, LOC106344584, LOC106344633, LOC106344637, LOC106344651, LOC106344715, LOC106344788, LOC106344824, LOC106344827,
LOC106344875, LOC106344942, LOC106344958, LOC106344966, LOC106345026, LOC106345034, LOC106345052, LOC106345059, LOC106345092, LOC106345102, LOC106345104, LOC106345106, LOC106345122, orf266, TRNAA-AGC, TRNAA-CGC, TRNAD-GUC, TRNAE-CUC, TRNAF-GAA, TRNAK-UUU, TRNAN-GUU, TRNAP-AGG, TRNAP-UGG, TRNAQ-CUG, TRNAS-AGA

Regulon: LOC106328500 targets
